Nutrient uptake > metal homeostasis > reduction-based strategy uptake > metal ion-chelate reductase (FRO)
Fragaria vesca, MapMan bin assignment (PLAZA 5.0)

Identifier: 25.4.1.1
Parent bin: Nutrient uptake > metal homeostasis > reduction-based strategy uptake

Genes assigned to this bin (6):
FvH4_5g06130, FvH4_5g27140, FvH4_5g27150, FvH4_7g14960, FvH4_7g30120, FvH4_7g30141
